N(7)-methylguanine-tRNA biosynthesis in Calditerrivibrio nitroreducens DSM 19672

Class: tRNA modification. Proteins placed by automatic annotation (unreviewed entries).

Member: tRNA (guanine(46)-N(7))-methyltransferase (EC 2.1.1.33). Genes: trmB (Calni_0597, E4TFP1)
  guanosine(46) in tRNA + S-adenosyl-L-methionine = N(7)-methylguanosine(46) in tRNA + S-adenosyl-L-homocysteine [RHEA:42708]
